A KEGG organism pathway
Organism: Francisella frigiditurris (Prokaryotes > Bacteria > other Gammaproteobacteria > Francisella)
Projected from a reference pathway through KEGG orthologs, so not all of it need apply to this organism.

[Reaction sequence 1 (genes listed for only part of it)]
(1) Pyruvate => (R)-2-Methylmalate. Reaction R07399. No gene is listed for this step.
(2) (R)-2-Methylmalate <=> 2-Methylmaleate. (R)-2-Methylmalate <=> 2-Methylmaleate + H2O (R03896, EC 4.2.1.35). Catalysed by 3-isopropylmalate/(R)-2-methylmalate dehydratase large subunit: leuC (KX01_955); 3-isopropylmalate/(R)-2-methylmalate dehydratase small subunit: leuD (KX01_954).
(3) 2-Methylmaleate <=> D-erythro-3-Methylmalate. 2-Methylmaleate + H2O <=> D-erythro-3-Methylmalate (R03898, EC 4.2.1.35). Catalysed by 3-isopropylmalate/(R)-2-methylmalate dehydratase large subunit: leuC; 3-isopropylmalate/(R)-2-methylmalate dehydratase small subunit: leuD.
(4) D-erythro-3-Methylmalate <=> 2-Oxobutanoate. 2-Oxobutanoate + CO2 + NADH + H+ <=> D-erythro-3-Methylmalate + NAD+ (R00994, EC 1.1.1.85). Catalysed by 3-isopropylmalate dehydrogenase: leuB (KX01_953).

[Further reactions]
* Pyruvate => (S)-2-Acetolactate. (S)-2-Acetolactate + CO2 <=> 2 Pyruvate (R00226, EC 2.2.1.6). Catalysed by acetolactate synthase I/II/III large subunit: ilvB (KX01_562); acetolactate synthase I/III small subunit: KX01_563.
* (S)-2-Acetolactate => (R)-Acetoin. (S)-2-Acetolactate <=> (R)-Acetoin + CO2 (R02948, EC 4.1.1.5). Catalysed by acetolactate decarboxylase: budA (KX01_1611).
* Itaconate <=> Itaconyl-CoA. ATP + Itaconate + CoA <=> ADP + Orthophosphate + Itaconyl-CoA (R02404, EC 6.2.1.5). Catalysed by succinyl-CoA synthetase alpha subunit: sucD (KX01_1148); succinyl-CoA synthetase beta subunit: sucC (KX01_1149).

Name of this pathway: C5-Branched dibasic acid metabolism - Francisella frigiditurris
KEGG pathway frc00660
Class: Metabolism > Carbohydrate metabolism
